A KEGG organism pathway
Organism: Methanocaldococcus vulcanius (Prokaryotes > Archaea > Methanobacteriota > Methanocaldococcus)
Derived from the reference map by orthology, which does not show that the pathway is active here.

Reaction sequence 1 (genes listed for only part of it)
(1) L-Aspartate => 4-Phospho-L-aspartate. ATP + L-Aspartate <=> ADP + 4-Phospho-L-aspartate (R00480, EC 2.7.2.4). Catalysed by aspartate kinase: Metvu_0010.
(2) 4-Phospho-L-aspartate => L-Aspartate 4-semialdehyde. L-Aspartate 4-semialdehyde + Orthophosphate + NADP+ <=> 4-Phospho-L-aspartate + NADPH + H+ (R02291, EC 1.2.1.11). Catalysed by aspartate-semialdehyde dehydrogenase: Metvu_0983.
(3) L-Aspartate 4-semialdehyde <=> L-Homoserine. L-Homoserine + NAD+ <=> L-Aspartate 4-semialdehyde + NADH + H+ (R01773, EC 1.1.1.3). Catalysed by homoserine dehydrogenase: Metvu_1166. Alternatively: L-Homoserine + NADP+ <=> L-Aspartate 4-semialdehyde + NADPH + H+ (R01775, EC 1.1.1.3). Catalysed by homoserine dehydrogenase: Metvu_1166.
(4) L-Homoserine <=> O-Succinyl-L-homoserine. Reaction R01777. No gene is listed for this step.
(5) O-Succinyl-L-homoserine => L-Cystathionine. Reaction R03260. No gene is listed for this step.
(6) From the product of step 3: L-Homoserine => O-Phospho-L-homoserine. ATP + L-Homoserine <=> ADP + O-Phospho-L-homoserine (R01771, EC 2.7.1.39). Catalysed by homoserine kinase: Metvu_0409.
(7) O-Phospho-L-homoserine => L-Cystathionine. Reaction R13363. No gene is listed for this step.
(8) L-Cystathionine => L-Homocysteine. Reaction R01286. No gene is listed for this step.
(9) L-Homocysteine => L-Methionine. 5-Methyltetrahydropteroyltri-L-glutamate + L-Homocysteine <=> Tetrahydropteroyltri-L-glutamate + L-Methionine (R04405, EC 2.1.1.14). Catalysed by 5-methyltetrahydropteroyltriglutamate--homocysteine methyltransferase: Metvu_0915.

Reaction sequence 2 (genes listed for only part of it)
(1) L-Methionine => S-Adenosyl-L-methionine. Orthophosphate + Diphosphate + S-Adenosyl-L-methionine <=> ATP + L-Methionine + H2O (R00177, EC 2.5.1.6). Catalysed by S-adenosylmethionine synthetase: Metvu_1344.
(2) S-Adenosyl-L-methionine => S-Adenosyl-L-homocysteine. S-Adenosyl-L-methionine + DNA cytosine <=> S-Adenosyl-L-homocysteine + 5-Methylcytosine in DNA (R04858, EC 2.1.1.37). Catalysed by DNA (cytosine-5)-methyltransferase 1: Metvu_0366, Metvu_1336.
(3) S-Adenosyl-L-homocysteine => L-Homocysteine. Reaction R00192. No gene is listed for this step.
(4) L-Serine + L-Homocysteine => L-Cystathionine. Reaction R01290. No gene is listed for this step.

Further reactions
* S-Adenosyl-L-methionine => S-Adenosylmethioninamine. S-Adenosyl-L-methionine + H+ <=> S-Adenosylmethioninamine + CO2 (R00178, EC 4.1.1.50). Catalysed by S-adenosylmethionine decarboxylase: Metvu_0500.
* S-Adenosylmethioninamine => 5'-Methylthioadenosine. S-Adenosylmethioninamine + Putrescine <=> 5'-Methylthioadenosine + Spermidine (R01920, EC 2.5.1.16). Catalysed by spermidine synthase: Metvu_0501.
* S-Methyl-5-thio-D-ribose 1-phosphate <=> S-Methyl-5-thio-D-ribulose 1-phosphate (R04420, EC 5.3.1.23). Catalysed by methylthioribose-1-phosphate isomerase: Metvu_1731.
* 5'-Methylthioadenosine => 5'-S-Methyl-5'-thioinosine. 5'-Methylthioadenosine + H2O <=> 5'-S-Methyl-5'-thioinosine + Ammonia (R09660, EC 3.5.4.31). Catalysed by 5-methylthioadenosine/S-adenosylhomocysteine deaminase: Metvu_0651.
* 5'-S-Methyl-5'-thioinosine => S-Methyl-5-thio-D-ribose 1-phosphate. 5'-S-Methyl-5'-thioinosine + Orthophosphate <=> Hypoxanthine + S-Methyl-5-thio-D-ribose 1-phosphate (R09668, EC 2.4.2.44). Catalysed by 5'-methylthioinosine phosphorylase: Metvu_1143.
* L-Aspartate 4-semialdehyde => L-Homocysteine. Hydrogen sulfide + L-Aspartate 4-semialdehyde + 2 Reduced ferredoxin + 2 H+ <=> L-Homocysteine + H2O + 2 Oxidized ferredoxin (R12505, EC 2.8.1.16). Catalysed by L-aspartate semialdehyde sulfurtransferase: Metvu_0926; L-aspartate semialdehyde sulfurtransferase ferredoxin: Metvu_0925.
* L-Homocysteine => S-Inosyl-L-homocysteine. S-Inosyl-L-homocysteine + H2O <=> Inosine + L-Homocysteine (R12588, EC 3.13.1.9). Catalysed by S-inosyl-L-homocysteine hydrolase: Metvu_1483.
* S-Inosyl-L-homocysteine => S-Adenosyl-L-homocysteine. S-Adenosyl-L-homocysteine + H2O <=> S-Inosyl-L-homocysteine + Ammonia (R00193, EC 3.5.4.28). Catalysed by 5-methylthioadenosine/S-adenosylhomocysteine deaminase: Metvu_0651.
* 2-Oxobutanoate <=> (S)-2-Aminobutanoate. (S)-2-Aminobutanoate + 2-Oxoglutarate <=> 2-Oxobutanoate + L-Glutamate (R10991, EC 2.6.1.42). Catalysed by branched-chain amino acid aminotransferase: Metvu_0605.
* L-Cysteine <=> Pyruvate. L-Cysteine + H2O <=> Hydrogen sulfide + Pyruvate + Ammonia (R00782, EC 4.4.1.28). Catalysed by L-cysteine desulfidase: Metvu_0638.
* 3-Sulfino-L-alanine => 3-Sulfinylpyruvate. 3-Sulfino-L-alanine + 2-Oxoglutarate <=> 3-Sulfinylpyruvate + L-Glutamate (R02619, EC 2.6.1.1). Catalysed by aspartate aminotransferase: Metvu_0670.
* L-Cysteine <=> Mercaptopyruvate. L-Cysteine + 2-Oxoglutarate <=> Mercaptopyruvate + Glutamate (R00896, EC 2.6.1.1). Catalysed by aspartate aminotransferase: Metvu_0670.
* L-Cysteate <=> 3-Sulfopyruvate. L-Cysteate + 2-Oxoglutarate <=> 3-Sulfopyruvate + L-Glutamate (R02433, EC 2.6.1.1). Catalysed by aspartate aminotransferase: Metvu_0670.
* 3-Phosphonooxypyruvate <=> 3-Phospho-D-glycerate. 3-Phospho-D-glycerate + NAD+ <=> 3-Phosphonooxypyruvate + NADH + H+ (R01513, EC 1.1.1.95). Catalysed by D-3-phosphoglycerate dehydrogenase / 2-oxoglutarate reductase: Metvu_1427.
* (2R)-3-Sulfolactate <=> 3-Sulfopyruvate. (2R)-3-Sulfolactate + NAD+ <=> 3-Sulfopyruvate + NADH + H+ (R07136, EC 1.1.1.37). Catalysed by malate dehydrogenase: Metvu_0361.

The pathway described above: Cysteine and methionine metabolism - Methanocaldococcus vulcanius
KEGG pathway mvu00270
Class: Metabolism > Amino acid metabolism
